Organism: Spirodela polyrhiza
Source: MapMan bin assignment (MapMan store resource 545)

Genes assigned to this bin (1):
- spipo11g0015000

MapMan bin: Cytoskeleton organisation > actin and tubulin folding > post-CCT Tubulin folding pathway > TFC tubulin folding cofactors > cofactor (TFC-A)
Identifier: 20.3.3.1.1
Parent bin: Cytoskeleton organisation > actin and tubulin folding > post-CCT Tubulin folding pathway > TFC tubulin folding cofactors
